Cysteine biosynthesis in Methyloradius palustris Zm11

Genome GCF_019703875.1 (Betaproteobacteria); 7 of 8 orthologous groups present.

- CysN, Sulfate adenylyltransferase large subunit (COG2895; EC 2.7.7.4): ZMTM_RS06030 (WP_221765607.1, 426 aa)
  sulfate + ATP + H(+) = adenosine 5'-phosphosulfate + diphosphate
- CysC, Adenylylsulfate kinase (COG0529; EC 2.7.1.25): ZMTM_RS02885 (WP_221764836.1, 200 aa)
  adenosine 5'-phosphosulfate + ATP = 3'-phosphoadenylyl sulfate + ADP + H(+)
- CysH, Phosphoadenylyl sulfate (PAPS) reductase (COG0175; EC 1.8.4.8): ZMTM_RS06035 (WP_221765392.1, 311 aa), ZMTM_RS06040 (WP_221765393.1, 255 aa)
  [thioredoxin]-disulfide + sulfite + adenosine 3',5'-bisphosphate + 2 H(+) = [thioredoxin]-dithiol + 3'-phosphoadenylyl sulfate
- CysJ, Sulfite reductase alpha subunit (flavoprotein) (COG0369; EC 1.8.1.2): ZMTM_RS09515 (WP_221763649.1, 507 aa)
  hydrogen sulfide + 3 NADP(+) + 3 H2O = sulfite + 3 NADPH + 4 H(+)
- CysI, Sulfite reductase beta subunit (hemoprotein) (COG0155; EC 1.8.1.2): ZMTM_RS06050 (WP_221765395.1, 559 aa)
  hydrogen sulfide + 3 NADP(+) + 3 H2O = sulfite + 3 NADPH + 4 H(+)
- CysE, Serine acetyltransferase (COG1045; EC 2.3.1.30): ZMTM_RS02675 (WP_221764797.1, 174 aa), ZMTM_RS03410 (WP_221764933.1, 327 aa), ZMTM_RS10080 (WP_221763727.1, 248 aa)
  L-serine + acetyl-CoA = O-acetyl-L-serine + CoA
- CysK, Cysteine synthase (COG0031; EC 2.5.1.47): ZMTM_RS04460 (WP_221765114.1, 295 aa)
  O-acetyl-L-serine + hydrogen sulfide = L-cysteine + acetate
Not found in this genome: MET3 (COG2046)
